Protein lipoylation via endogenous pathway in Mycobacterium cookii

Class: Protein modification. Proteins placed by automatic annotation (unreviewed entries).

Sub-pathway: protein N(6)-(lipoyl)lysine from octanoyl-[acyl-carrier-protein]
Step 1 of 2: lipoyl(octanoyl) transferase (EC 2.3.1.181). Genes: lipB (MCOO_12320, A0A7I7KTT6)
  octanoyl-[ACP] + L-lysyl-[protein] = N(6)-octanoyl-L-lysyl-[protein] + holo-[ACP] + H(+) [RHEA:17665]
Step 2 of 2: lipoyl synthase (EC 2.8.1.8). Genes: lipA (MCOO_12330, A0A7I7KUV6)
  [[Fe-S] cluster scaffold protein carrying a second [4Fe-4S](2+) cluster] + N(6)-octanoyl-L-lysyl-[protein] + 2 oxidized [2Fe-2S]-[ferredoxin] + 2 S-adenosyl-L-methionine + 4 H(+) = [[Fe-S] cluster scaffold protein] + N(6)-[(R)-dihydrolipoyl]-L-lysyl-[protein] + 4 Fe(3+) + 2 hydrogen sulfide + 2 5'-deoxyadenosine + 2 L-methionine + 2 reduced [2Fe-2S]-[ferredoxin] [RHEA:16585]
